# hsa-miR-657
Organism: Homo sapiens
Evidence: text mining, prediction, high-throughput screens or automatic expansion of pathway diagrams; not curated as such by hand
Identifier: MIMAT0003335

Text-mined or predicted regulation:
Transcription factors without a cited paper, each regulates transcription of hsa-miR-657: ESR1 [ENCODE]